Nucleotides and nucleic acids in Marinifilum fragile JCM 15579
Subsystem of EMBL GEMs Marinifilum fragile JCM 15579, a genome-scale metabolic model of Marinifilum fragile JCM 15579. It holds 3 reactions and 3 genes.
The model file names no subsystems; reactions are grouped by the subsystem or pathway that their identifiers have in BiGG, VMH, KEGG or MetaCyc, so a group may be only a fragment of its pathway.

reaction | equation | compartment | EC | gene rule | PMID
ADADir: Deoxycytidine kinase | ATP + Deoxycytidine => ADP + DCMP + H+ | cytosol | 2.7.1.145, 2.7.1.213, 2.7.1.74 | WP_054715594.1 | -
DINSK: Deoxyinosine kinase | ATP + Deoxyinosine => ADP + DIMP | cytosol | - | WP_054722915.1 | -
PRAIS_1: Phosphoribosylaminoimidazole synthetase | ATP + 2-(Formamido)-N1-(5-phospho-D-ribosyl)acetamidine => ADP + 5-amino-1-(5-phospho-D-ribosyl)imidazole + H+ + Phosphate | cytosol | 6.3.3.1 | WP_054721039.1 | -

Genes: WP_054715594.1, WP_054722915.1, WP_054721039.1